MapMan bin: RNA processing > RNA modification > acetylation > tRNA/rRNA cytidine acetyltransferase
Species: Oryza sativa ssp. japonica
Database: MapMan bin assignment (PLAZA 5.0)
Identifier: 16.5.9.1
Parent bin: RNA processing > RNA modification > acetylation

Genes assigned to this bin (1):
- LOC4351627 (RNA cytidine acetyltransferase 1)
